# Glycerolipid metabolism - Thermococcus argininiproducens
KEGG pathway thei00561
Organism: Thermococcus argininiproducens (Prokaryotes > Archaea > Methanobacteriota > Thermococcus)
Derived from the reference map by orthology, which does not show that the pathway is active here.
Class: Metabolism > Lipid metabolism

## Reactions
  Glycerol => sn-Glycerol 3-phosphate. ATP + Glycerol <=> ADP + sn-Glycerol 3-phosphate (R00847, EC 2.7.1.30). Catalysed by glycerol kinase: glpK (K1720_07910).
  D-Glycerate => 2-Phospho-D-glycerate. D-Glycerate + ATP <=> 2-Phospho-D-glycerate + ADP (R08572, EC 2.7.1.165). Catalysed by glycerate 2-kinase: K1720_00650.
